EMBL GEMs Bacillus solimangrovi GH2 4: Glycerophospholipid metabolism
Organism: Bacillus solimangrovi GH2 4
95 reactions and 10 genes.
The model file names no subsystems; reactions are grouped by the subsystem or pathway that their identifiers have in BiGG, VMH, KEGG or MetaCyc, so a group may be only a fragment of its pathway.

1. Acyl-(acyl carrier protein):phosphate acyltransferase (C12:0) (ACPPAT120)
   Dodecanoyl-ACP (n-C12:0ACP) + H+ + Phosphate → Acyl carrier protein + Dodecanoly-phosphate (n-C12:0)  (cytosol)

2. Acyl-phosphate:glycerol-3-phosphate acyltransferase (C12:0) (APG3PAT120)
   Dodecanoly-phosphate (n-C12:0) + Glycerol 3-phosphate → 1-dodecanoyl-sn-glycerol 3-phosphate + H+ + Phosphate  (cytosol)
   Genes: WP_069715515.1

3. 1-tetradecanoyl-sn-glycerol 3-phosphate O-acyltransferase (n-C12:0) (AGPAT120), EC 2.3.1.51
   1-dodecanoyl-sn-glycerol 3-phosphate + Dodecanoyl-ACP (n-C12:0ACP) → Acyl carrier protein + 1,2-didodecanoyl-sn-glycerol 3-phosphate  (cytosol)

4. CDP-diacylglycerol synthetase (n-C12:0) (DASYN120), EC 2.7.7.41
   CTP + H+ + 1,2-didodecanoyl-sn-glycerol 3-phosphate → CDP-1,2-didodecanoylglycerol + Diphosphate  (cytosol)
   Genes: WP_069718134.1

5. Phosphatidylglycerol synthase (n-C12:0) (PGSA120), EC 2.7.8.5
   CDP-1,2-didodecanoylglycerol + Glycerol 3-phosphate → CMP + H+ + Phosphatidylglycerophosphate (didodecanoyl, n-C12:0)  (cytosol)

6. Acylphosphatase (C12:0) (APH120)
   Dodecanoly-phosphate (n-C12:0) + H2O → Dodecanoate (n-C12:0) + 2 H+ + Phosphate  (cytosol)
   Genes: WP_069718579.1

7. 2-acyl-glycerophospho-ethanolamine acyltransferase (n-C12:0) (2AGPEAT120)
   2-Acyl-sn-glycero-3-phosphoethanolamine (n-C12:0) + ATP + Dodecanoate (n-C12:0) → AMP + Phosphatidylethanolamine (didodecanoyl, n-C12:0) + Diphosphate  (cytosol)
   Genes: WP_069717132.1

8. 2-acyl-glycerophospho-glycerol acyltransferase (n-C12:0) (2AGPGAT120)
   2-Acyl-sn-glycero-3-phosphoglycerol (n-C12:0) + ATP + Dodecanoate (n-C12:0) → AMP + Phosphatidylglycerol (didodecanoyl, n-C12:0) + Diphosphate  (cytosol)
   Genes: WP_069717132.1

9. Acyl-(acyl carrier protein):phosphate acyltransferase (C14:1) (ACPPAT141)
   H+ + Phosphate + Cis-tetradec-7-enoyl-[acyl-carrier protein] (n-C14:1) → Acyl carrier protein + Tetradecanoyl-phosphate (n-C14:1)  (cytosol)

10. Acyl-phosphate:glycerol-3-phosphate acyltransferase (C14:1) (APG3PAT141)
   Glycerol 3-phosphate + Tetradecanoyl-phosphate (n-C14:1) → 1-tetradec-7-enoyl-sn-glycerol 3-phosphate + H+ + Phosphate  (cytosol)
   Genes: WP_069715515.1

11. 1-tetradec-7-enoyl-sn-glycerol 3-phosphate O-acyltransferase (n-C14:1) (AGPAT141), EC 2.3.1.51
   1-tetradec-7-enoyl-sn-glycerol 3-phosphate + Cis-tetradec-7-enoyl-[acyl-carrier protein] (n-C14:1) → Acyl carrier protein + 1,2-ditetradec-7-enoyl-sn-glycerol 3-phosphate  (cytosol)

12. Acylphosphatase (C14:1) (APH141)
   H2O + Tetradecanoyl-phosphate (n-C14:1) → 2 H+ + Phosphate + Tetradecenoate (n-C14:1)  (cytosol)
   Genes: WP_069718579.1

13. 2-acyl-glycerophospho-ethanolamine acyltransferase (n-C14:1) (2AGPEAT141)
   2-Acyl-sn-glycero-3-phosphoethanolamine (n-C14:1) + ATP + Tetradecenoate (n-C14:1) → AMP + Phosphatidylethanolamine (ditetradec-7-enoyl, n-C14:1) + Diphosphate  (cytosol)
   Genes: WP_069717132.1

14. 2-acyl-glycerophospho-glycerol acyltransferase (n-C14:1) (2AGPGAT141)
   2-Acyl-sn-glycero-3-phosphoglycerol (n-C14:1) + ATP + Tetradecenoate (n-C14:1) → AMP + Phosphatidylglycerol (ditetradec-7-enoyl, n-C14:1) + Diphosphate  (cytosol)
   Genes: WP_069717132.1

15. Acyl-(acyl carrier protein):phosphate acyltransferase (C18:1) (ACPPAT181)
   H+ + Cis-octadec-11-enoyl-[acyl-carrier protein] (n-C18:1) + Phosphate → Acyl carrier protein + Octadecanoyl-phosphate (n-C18:1)  (cytosol)

16. Acyl-phosphate:glycerol-3-phosphate acyltransferase (C18:1) (APG3PAT181)
   Glycerol 3-phosphate + Octadecanoyl-phosphate (n-C18:1) → 1-octadec-11-enoyl-sn-glycerol 3-phosphate + H+ + Phosphate  (cytosol)
   Genes: WP_069715515.1

17. 1-octadec-7-enoyl-sn-glycerol 3-phosphate O-acyltransferase (n-C18:1) (AGPAT181), EC 2.3.1.51
   1-octadec-11-enoyl-sn-glycerol 3-phosphate + Cis-octadec-11-enoyl-[acyl-carrier protein] (n-C18:1) → Acyl carrier protein + 1,2-dioctadec-11-enoyl-sn-glycerol 3-phosphate  (cytosol)
   Genes: WP_069718312.1

18. CDP-diacylglycerol synthetase (n-C18:1) (DASYN181), EC 2.7.7.41
   CTP + H+ + 1,2-dioctadec-11-enoyl-sn-glycerol 3-phosphate → CDP-1,2-dioctadec-11-enoylglycerol + Diphosphate  (cytosol)
   Genes: WP_069718134.1

19. Phosphatidylglycerol synthase (n-C18:1) (PGSA181), EC 2.7.8.5
   CDP-1,2-dioctadec-11-enoylglycerol + Glycerol 3-phosphate → CMP + H+ + Phosphatidylglycerophosphate (dioctadec-11-enoyl, n-C18:1)  (cytosol)

20. Acylphosphatase (C18:1) (APH181)
   H2O + Octadecanoyl-phosphate (n-C18:1) → 2 H+ + Octadecenoate (n-C18:1) + Phosphate  (cytosol)
   Genes: WP_069718579.1

21. 2-acyl-glycerophospho-ethanolamine acyltransferase (n-C18:1) (2AGPEAT181)
   2-Acyl-sn-glycero-3-phosphoethanolamine (n-C18:1) + ATP + Octadecenoate (n-C18:1) → AMP + Phosphatidylethanolamine (dioctadec-11-enoyl, n-C18:1) + Diphosphate  (cytosol)
   Genes: WP_069717132.1

22. 2-acyl-glycerophospho-glycerol acyltransferase (n-C18:1) (2AGPGAT181)
   2-Acyl-sn-glycero-3-phosphoglycerol (n-C18:1) + ATP + Octadecenoate (n-C18:1) → AMP + Phosphatidylglycerol (dioctadec-11-enoyl, n-C18:1) + Diphosphate  (cytosol)
   Genes: WP_069717132.1

23. Lysophospholipase L2 (2-acylglycerophosphotidate, n-C12:0) (LPLIPAL2A120), EC 3.1.1.5
   2-dodecanoyl-sn-glycerol 3-phosphate + H2O → Dodecanoate (n-C12:0) + Glycerol 3-phosphate + 2 H+  (cytosol)

24. Glycerol-3-phosphate acyltransferase (C12:0) (G3PAT120), EC 2.3.1.15
   Dodecanoyl-ACP (n-C12:0ACP) + Glycerol 3-phosphate → 1-dodecanoyl-sn-glycerol 3-phosphate + Acyl carrier protein  (cytosol)
   Genes: WP_069718743.1

25. Glycerol-3-phosphate acyltransferase (C14:0) (G3PAT140), EC 2.3.1.15
   Glycerol 3-phosphate + Myristoyl-ACP (n-C14:0ACP) → 1-tetradecanoyl-sn-glycerol 3-phosphate + Acyl carrier protein  (cytosol)
   Genes: WP_069718743.1

26. 1-tetradecanoyl-sn-glycerol 3-phosphate O-acyltransferase (n-C14:0) (AGPAT140), EC 2.3.1.51
   1-tetradecanoyl-sn-glycerol 3-phosphate + Myristoyl-ACP (n-C14:0ACP) → Acyl carrier protein + 1,2-ditetradecanoyl-sn-glycerol 3-phosphate  (cytosol)

27. CDP-diacylglycerol synthetase (n-C14:0) (DASYN140), EC 2.7.7.41
   CTP + H+ + 1,2-ditetradecanoyl-sn-glycerol 3-phosphate → CDP-1,2-ditetradecanoylglycerol + Diphosphate  (cytosol)
   Genes: WP_069718134.1

28. Phosphatidylglycerol synthase (n-C14:0) (PGSA140)
   CDP-1,2-ditetradecanoylglycerol + Glycerol 3-phosphate → CMP + H+ + Phosphatidylglycerophosphate (ditetradecanoyl, n-C14:0)  (cytosol)

29. Glycerol-3-phosphate acyltransferase (C16:0) (G3PAT160), EC 2.3.1.15
   Glycerol 3-phosphate + Palmitoyl-ACP (n-C16:0ACP) → 1-hexadecanoyl-sn-glycerol 3-phosphate + Acyl carrier protein  (cytosol)
   Genes: WP_069715515.1 or WP_069718743.1

30. 1-hexadecanoyl-sn-glycerol 3-phosphate O-acyltransferase (n-C16:0) (AGPAT160), EC 2.3.1.51
   1-hexadecanoyl-sn-glycerol 3-phosphate + Palmitoyl-ACP (n-C16:0ACP) → Acyl carrier protein + 1,2-dihexadecanoyl-sn-glycerol 3-phosphate  (cytosol)
   Genes: WP_069718312.1

31. CDP-diacylglycerol synthetase (n-C16:0) (DASYN160), EC 2.7.7.41
   CTP + H+ + 1,2-dihexadecanoyl-sn-glycerol 3-phosphate → CDP-1,2-dihexadecanoylglycerol + Diphosphate  (cytosol)
   Genes: WP_069718134.1

32. Phosphatidylserine syntase (n-C16:0) (PSSA160), EC 2.7.8.8
   CDP-1,2-dihexadecanoylglycerol + L-Serine → CMP + H+ + Phosphatidylserine (dihexadecanoyl, n-C16:0)  (cytosol)

33. Phosphatidylserine decarboxylase (n-C16:0) (PSD160), EC 4.1.1.65
   H+ + Phosphatidylserine (dihexadecanoyl, n-C16:0) → CO2 + Phosphatidylethanolamine (dihexadecanoyl, n-C16:0)  (cytosol)

34. Glycerol-3-phosphate acyltransferase (C16:1) (G3PAT161), EC 2.3.1.15
   Glycerol 3-phosphate + Cis-hexadec-9-enoyl-[acyl-carrier protein] (n-C16:1) → 1-hexadec-9-enoyl-sn-glycerol 3-phosphate + Acyl carrier protein  (cytosol)
   Genes: WP_069715515.1 or WP_069718743.1

35. 1-hexadec-7-enoyl-sn-glycerol 3-phosphate O-acyltransferase (n-C16:1) (AGPAT161), EC 2.3.1.51
   1-hexadec-9-enoyl-sn-glycerol 3-phosphate + Cis-hexadec-9-enoyl-[acyl-carrier protein] (n-C16:1) → Acyl carrier protein + 1,2-dihexadec-9-enoyl-sn-glycerol 3-phosphate  (cytosol)
   Genes: WP_069718312.1

36. CDP-diacylglycerol synthetase (n-C16:1) (DASYN161), EC 2.7.7.41
   CTP + H+ + 1,2-dihexadec-9-enoyl-sn-glycerol 3-phosphate → CDP-1,2-dihexadec-9-enoylglycerol + Diphosphate  (cytosol)
   Genes: WP_069718134.1

37. CDP-Diacylglycerol pyrophostatase (n-C16:1) (CDAPPA161), EC 3.6.1.26
   CDP-1,2-dihexadec-9-enoylglycerol + H2O → CMP + 2 H+ + 1,2-dihexadec-9-enoyl-sn-glycerol 3-phosphate  (cytosol)

38. Glycerol-3-phosphate acyltransferase (C18:0) (G3PAT180), EC 2.3.1.15
   Glycerol 3-phosphate + Octadecanoyl-ACP (n-C18:0ACP) → 1-octadecanoyl-sn-glycerol 3-phosphate + Acyl carrier protein  (cytosol)
   Genes: WP_069715515.1 or WP_069718743.1

39. 1-octadecanoyl-sn-glycerol 3-phosphate O-acyltransferase (n-C18:0) (AGPAT180), EC 2.3.1.51
   1-octadecanoyl-sn-glycerol 3-phosphate + Octadecanoyl-ACP (n-C18:0ACP) → Acyl carrier protein + 1,2-dioctadecanoyl-sn-glycerol 3-phosphate  (cytosol)
   Genes: WP_069718312.1

40. CDP-diacylglycerol synthetase (n-C18:0) (DASYN180), EC 2.7.7.41
   CTP + H+ + 1,2-dioctadecanoyl-sn-glycerol 3-phosphate → CDP-1,2-dioctadecanoylglycerol + Diphosphate  (cytosol)
   Genes: WP_069718134.1

41. Phosphatidylglycerol synthase (n-C18:0) (PGSA180), EC 2.7.8.5
   CDP-1,2-dioctadecanoylglycerol + Glycerol 3-phosphate → CMP + H+ + Phosphatidylglycerophosphate (dioctadecanoyl, n-C18:0)  (cytosol)

42. Phosphatidylserine syntase (n-C18:0) (PSSA180), EC 2.7.8.8
   CDP-1,2-dioctadecanoylglycerol + L-Serine → CMP + H+ + Phosphatidylserine (dioctadecanoyl, n-C18:0)  (cytosol)

43. Phosphatidylserine decarboxylase (n-C18:0) (PSD180), EC 4.1.1.65
   H+ + Phosphatidylserine (dioctadecanoyl, n-C18:0) → CO2 + Phosphatidylethanolamine (dioctadecanoyl, n-C18:0)  (cytosol)

44. Glycerol-3-phosphate acyltransferase (C18:1) (G3PAT181), EC 2.3.1.15
   Glycerol 3-phosphate + Cis-octadec-11-enoyl-[acyl-carrier protein] (n-C18:1) → 1-octadec-11-enoyl-sn-glycerol 3-phosphate + Acyl carrier protein  (cytosol)
   Genes: WP_069715515.1 or WP_069718743.1

45. Glycerol-3-phosphate dehydrogenase (NAD) (G3PD1), EC 1.1.1.94
   Glycerol 3-phosphate + NAD+ ⇌ Dihydroxyacetone phosphate + H+ + NADH  (cytosol)
   Genes: WP_069716369.1

46. Lysophospholipase L2 (2-acylglycerophosphotidate, n-C14:0) (LPLIPAL2A140), EC 3.1.1.5
   2-tetradecanoyl-sn-glycerol 3-phosphate + H2O → Glycerol 3-phosphate + 2 H+ + Tetradecanoate (n-C14:0)  (cytosol)

47. 2-acyl-glycerophospho-ethanolamine acyltransferase (n-C14:0) (2AGPEAT140)
   2-Acyl-sn-glycero-3-phosphoethanolamine (n-C14:0) + ATP + Tetradecanoate (n-C14:0) → AMP + Phosphatidylethanolamine (ditetradecanoyl, n-C14:0) + Diphosphate  (cytosol)
   Genes: WP_069717132.1

48. 2-acyl-glycerophospho-glycerol acyltransferase (n-C14:0) (2AGPGAT140)
   2-Acyl-sn-glycero-3-phosphoglycerol (n-C14:0) + ATP + Tetradecanoate (n-C14:0) → AMP + Phosphatidylglycerol (ditetradecanoyl, n-C14:0) + Diphosphate  (cytosol)
   Genes: WP_069717132.1

49. Lysophospholipase L2 (2-acylglycerophosphotidate, n-C14:1) (LPLIPAL2A141), EC 3.1.1.5
   2-tetradec-7-enoyl-sn-glycerol 3-phosphate + H2O → Glycerol 3-phosphate + 2 H+ + Tetradecenoate (n-C14:1)  (cytosol)

50. Lysophospholipase L2 (2-acylglycerophosphotidate, n-C16:1) (LPLIPAL2A161)
   2-hexadec-9-enoyl-sn-glycerol 3-phosphate + H2O → Glycerol 3-phosphate + 2 H+ + Hexadecenoate (n-C16:1)  (cytosol)

51. 2-acyl-glycerophospho-ethanolamine acyltransferase (n-C16:1) (2AGPEAT161)
   2-Acyl-sn-glycero-3-phosphoethanolamine (n-C16:1) + ATP + Hexadecenoate (n-C16:1) → AMP + Phosphatidylethanolamine (dihexadec-9enoyl, n-C16:1) + Diphosphate  (cytosol)
   Genes: WP_069717132.1

52. 2-acyl-glycerophospho-glycerol acyltransferase (n-C16:1) (2AGPGAT161)
   2-Acyl-sn-glycero-3-phosphoglycerol (n-C16:1) + ATP + Hexadecenoate (n-C16:1) → AMP + Phosphatidylglycerol (dihexadec-9-enoyl, n-C16:1) + Diphosphate  (cytosol)
   Genes: WP_069717132.1

53. Lysophospholipase L2 (2-acylglycerophosphotidate, n-C18:0) (LPLIPAL2A180), EC 3.1.1.5
   2-octadecanoyl-sn-glycerol 3-phosphate + H2O → Glycerol 3-phosphate + 2 H+ + Octadecanoate (n-C18:0)  (cytosol)

54. 2-acyl-glycerophospho-ethanolamine acyltransferase (n-C18:0) (2AGPEAT180), EC 2.3.1.40
   2-Acyl-sn-glycero-3-phosphoethanolamine (n-C18:0) + ATP + Octadecanoate (n-C18:0) → AMP + Phosphatidylethanolamine (dioctadecanoyl, n-C18:0) + Diphosphate  (cytosol)
   Genes: WP_069717132.1

55. 2-acyl-glycerophospho-glycerol acyltransferase (n-C18:0) (2AGPGAT180)
   2-Acyl-sn-glycero-3-phosphoglycerol (n-C18:0) + ATP + Octadecanoate (n-C18:0) → AMP + Phosphatidylglycerol (dioctadecanoyl, n-C18:0) + Diphosphate  (cytosol)
   Genes: WP_069717132.1

56. Lysophospholipase L2 (2-acylglycerophosphotidate, n-C18:1) (LPLIPAL2A181)
   2-octadec-11-enoyl-sn-glycerol 3-phosphate + H2O → Glycerol 3-phosphate + 2 H+ + Octadecenoate (n-C18:1)  (cytosol)

57. Lysophospholipase L2 (2-acylglycerophosphoethanolamine, n-C16:0) (LPLIPAL2E160), EC 3.1.1.5
   2-Acyl-sn-glycero-3-phosphoethanolamine (n-C16:0) + H2O → Sn-Glycero-3-phosphoethanolamine + H+ + Hexadecanoate (n-C16:0)  (cytosol)
   Genes: WP_069717858.1

58. Glycerophosphodiester phosphodiesterase (Glycerophosphoethanolamine) (GPDDA2), EC 3.1.4.46
   Sn-Glycero-3-phosphoethanolamine + H2O → Ethanolamine + Glycerol 3-phosphate + H+  (cytosol)
   Genes: WP_069715438.1 or WP_069715855.1

59. 2-acyl-glycerophospho-ethanolamine acyltransferase (n-C16:0) (2AGPEAT160), EC 2.3.1.40
   2-Acyl-sn-glycero-3-phosphoethanolamine (n-C16:0) + ATP + Hexadecanoate (n-C16:0) → AMP + Phosphatidylethanolamine (dihexadecanoyl, n-C16:0) + Diphosphate  (cytosol)
   Genes: WP_069717132.1

60. 2-acyl-glycerophospho-glycerol acyltransferase (n-C16:0) (2AGPGAT160)
   2-Acyl-sn-glycero-3-phosphoglycerol (n-C16:0) + ATP + Hexadecanoate (n-C16:0) → AMP + Phosphatidylglycerol (dihexadecanoyl, n-C16:0) + Diphosphate  (cytosol)
   Genes: WP_069717132.1

61. Lysophospholipase L2 (2-acylglycerophosphoethanolamine, n-C18:0) (LPLIPAL2E180), EC 3.1.1.5
   2-Acyl-sn-glycero-3-phosphoethanolamine (n-C18:0) + H2O → Sn-Glycero-3-phosphoethanolamine + H+ + Octadecanoate (n-C18:0)  (cytosol)
   Genes: WP_069717858.1

62. Lysophospholipase L2 (2-acylglycerophosphoglycerol, n-C12:0) (LPLIPAL2G120)
   2-Acyl-sn-glycero-3-phosphoglycerol (n-C12:0) + H2O → Dodecanoate (n-C12:0) + Glycerophosphoglycerol + H+  (cytosol)

63. Glycerophosphodiester phosphodiesterase (Glycerophosphoglycerol) (GPDDA4), EC 3.1.4.46
   Glycerophosphoglycerol + H2O → Glycerol + Glycerol 3-phosphate + H+  (cytosol)
   Genes: WP_069715438.1 or WP_069715855.1

64. Phosphatidylglycerol phosphate phosphatase (periplasm, n-C14:0) (PGPP120pp), EC 3.1.3.27
   H2O + Phosphatidylglycerophosphate (didodecanoyl, n-C12:0) → Phosphatidylglycerol (didodecanoyl, n-C12:0) + Phosphate  (periplasm)

65. Phospholipase A1 (phosphatidylglycerol, n-C12:0) (periplasm) (PLIPA1G120pp)
   H2O + Phosphatidylglycerol (didodecanoyl, n-C12:0) → 2-Acyl-sn-glycero-3-phosphoglycerol (n-C12:0) + Dodecanoate (n-C12:0) + H+  (periplasm)

66. Phosphatidylglycerol phosphate phosphatase (periplasm, n-C14:0) (PGPP140pp)
   H2O + Phosphatidylglycerophosphate (ditetradecanoyl, n-C14:0) → Phosphatidylglycerol (ditetradecanoyl, n-C14:0) + Phosphate  (periplasm)

67. Phospholipase A1 (phosphatidylglycerol, n-C14:0) (periplasm) (PLIPA1G140pp)
   H2O + Phosphatidylglycerol (ditetradecanoyl, n-C14:0) → 2-Acyl-sn-glycero-3-phosphoglycerol (n-C14:0) + H+ + Tetradecanoate (n-C14:0)  (periplasm)

68. Phospholipase A2 (phosphatidylglycerol, n-C14:0) (periplasm) (PLIPA2G140pp)
   H2O + Phosphatidylglycerol (ditetradecanoyl, n-C14:0) → 1-Acyl-sn-glycero-3-phosphoglycerol (n-C14:0) + H+ + Tetradecanoate (n-C14:0)  (periplasm)

69. Lysophospholipase L1 (2-acylglycerophosphoglycerol, n-C14:0) (periplasm) (LPLIPAL1G140pp)
   1-Acyl-sn-glycero-3-phosphoglycerol (n-C14:0) + H2O → Glycerophosphoglycerol + H+ + Tetradecanoate (n-C14:0)  (periplasm)

70. Phosphatidylglycerol phosphate phosphatase (periplasm, n-C18:0) (PGPP180pp), EC 3.1.3.27
   H2O + Phosphatidylglycerophosphate (dioctadecanoyl, n-C18:0) → Phosphatidylglycerol (dioctadecanoyl, n-C18:0) + Phosphate  (periplasm)

71. Phospholipase A1 (phosphatidylglycerol, n-C18:0) (periplasm) (PLIPA1G180pp)
   H2O + Phosphatidylglycerol (dioctadecanoyl, n-C18:0) → 2-Acyl-sn-glycero-3-phosphoglycerol (n-C18:0) + H+ + Octadecanoate (n-C18:0)  (periplasm)

72. Phospholipase A2 (phosphatidylglycerol, n-C18:0) (periplasm) (PLIPA2G180pp)
   H2O + Phosphatidylglycerol (dioctadecanoyl, n-C18:0) → 1-Acyl-sn-glycero-3-phosphoglycerol (n-C18:0) + H+ + Octadecanoate (n-C18:0)  (periplasm)

73. Lysophospholipase L1 (2-acylglycerophosphoglycerol, n-C18:0) (periplasm) (LPLIPAL1G180pp)
   1-Acyl-sn-glycero-3-phosphoglycerol (n-C18:0) + H2O → Glycerophosphoglycerol + H+ + Octadecanoate (n-C18:0)  (periplasm)

74. Phosphatidylglycerol phosphate phosphatase (periplasm, n-C18:1) (PGPP181pp), EC 3.1.3.27
   H2O + Phosphatidylglycerophosphate (dioctadec-11-enoyl, n-C18:1) → Phosphatidylglycerol (dioctadec-11-enoyl, n-C18:1) + Phosphate  (periplasm)

75. Phospholipase A1 (phosphatidylglycerol, n-C18:1) (periplasm) (PLIPA1G181pp)
   H2O + Phosphatidylglycerol (dioctadec-11-enoyl, n-C18:1) → 2-Acyl-sn-glycero-3-phosphoglycerol (n-C18:1) + H+ + Octadecenoate (n-C18:1)  (periplasm)

76. Phospholipase A2 (phosphatidylglycerol, n-C18:1) (periplasm) (PLIPA2G181pp)
   H2O + Phosphatidylglycerol (dioctadec-11-enoyl, n-C18:1) → 1-Acyl-sn-glycero-3-phosphoglycerol (n-C18:1) + H+ + Octadecenoate (n-C18:1)  (periplasm)

77. Lysophospholipase L1 (2-acylglycerophosphoglycerol, n-C18:1) (periplasm) (LPLIPAL1G181pp)
   1-Acyl-sn-glycero-3-phosphoglycerol (n-C18:1) + H2O → Glycerophosphoglycerol + H+ + Octadecenoate (n-C18:1)  (periplasm)

78. Phospholipase A1 (phosphatidate, n-C12:0) (periplasm) (PLIPA1A120pp), EC 3.1.1.32
   H2O + 1,2-didodecanoyl-sn-glycerol 3-phosphate → 2-dodecanoyl-sn-glycerol 3-phosphate + Dodecanoate (n-C12:0)  (periplasm)

79. Phospholipase A1 (phosphatidate, n-C14:0) (periplasm) (PLIPA1A140pp), EC 3.1.1.32
   H2O + 1,2-ditetradecanoyl-sn-glycerol 3-phosphate → 2-tetradecanoyl-sn-glycerol 3-phosphate + Tetradecanoate (n-C14:0)  (periplasm)

80. Phospholipase A1 (phosphatidate, n-C14:1) (periplasm) (PLIPA1A141pp), EC 3.1.1.32
   H2O + 1,2-ditetradec-7-enoyl-sn-glycerol 3-phosphate → 2-tetradec-7-enoyl-sn-glycerol 3-phosphate + Tetradecenoate (n-C14:1)  (periplasm)

81. Phospholipase A1 (phosphatidate, n-C16:1) (periplasm) (PLIPA1A161pp)
   H2O + 1,2-dihexadec-9-enoyl-sn-glycerol 3-phosphate → 2-hexadec-9-enoyl-sn-glycerol 3-phosphate + Hexadecenoate (n-C16:1)  (periplasm)

82. Phospholipase A1 (phosphatidate, n-C18:0) (periplasm) (PLIPA1A180pp), EC 3.1.1.32
   H2O + 1,2-dioctadecanoyl-sn-glycerol 3-phosphate → 2-octadecanoyl-sn-glycerol 3-phosphate + Octadecanoate (n-C18:0)  (periplasm)

83. Phospholipase A1 (phosphatidate, n-C18:1) (periplasm) (PLIPA1A181pp)
   H2O + 1,2-dioctadec-11-enoyl-sn-glycerol 3-phosphate → 2-octadec-11-enoyl-sn-glycerol 3-phosphate + Octadecenoate (n-C18:1)  (periplasm)

84. Phospholipase A1 (phosphatidylethanolamine, n-C12:0) (periplasm) (PLIPA1E120pp)
   H2O + Phosphatidylethanolamine (didodecanoyl, n-C12:0) → 2-Acyl-sn-glycero-3-phosphoethanolamine (n-C12:0) + Dodecanoate (n-C12:0) + H+  (periplasm)

85. Phospholipase A1 (phosphatidylethanolamine, n-C14:0) (periplasm) (PLIPA1E140pp)
   H2O + Phosphatidylethanolamine (ditetradecanoyl, n-C14:0) → 2-Acyl-sn-glycero-3-phosphoethanolamine (n-C14:0) + H+ + Tetradecanoate (n-C14:0)  (periplasm)

86. Phospholipase A1 (phosphatidylethanolamine, n-C14:1) (periplasm) (PLIPA1E141pp)
   H2O + Phosphatidylethanolamine (ditetradec-7-enoyl, n-C14:1) → 2-Acyl-sn-glycero-3-phosphoethanolamine (n-C14:1) + H+ + Tetradecenoate (n-C14:1)  (periplasm)

87. Phospholipase A1 (phosphatidylethanolamine, n-C16:0) (periplasm) (PLIPA1E160pp), EC 3.1.1.32
   H2O + Phosphatidylethanolamine (dihexadecanoyl, n-C16:0) → 2-Acyl-sn-glycero-3-phosphoethanolamine (n-C16:0) + H+ + Hexadecanoate (n-C16:0)  (periplasm)

88. Phospholipase A1 (phosphatidylethanolamine, n-C16:1) (periplasm) (PLIPA1E161pp)
   H2O + Phosphatidylethanolamine (dihexadec-9enoyl, n-C16:1) → 2-Acyl-sn-glycero-3-phosphoethanolamine (n-C16:1) + H+ + Hexadecenoate (n-C16:1)  (periplasm)

89. Phospholipase A1 (phosphatidylethanolamine, n-C18:0) (periplasm) (PLIPA1E180pp), EC 3.1.1.32
   H2O + Phosphatidylethanolamine (dioctadecanoyl, n-C18:0) → 2-Acyl-sn-glycero-3-phosphoethanolamine (n-C18:0) + H+ + Octadecanoate (n-C18:0)  (periplasm)

90. Phospholipase A1 (phosphatidylethanolamine, n-C18:1) (periplasm) (PLIPA1E181pp)
   H2O + Phosphatidylethanolamine (dioctadec-11-enoyl, n-C18:1) → 2-Acyl-sn-glycero-3-phosphoethanolamine (n-C18:1) + H+ + Octadecenoate (n-C18:1)  (periplasm)

91. Phospholipase A1 (phosphatidylglycerol, n-C14:1) (periplasm) (PLIPA1G141pp)
   H2O + Phosphatidylglycerol (ditetradec-7-enoyl, n-C14:1) → 2-Acyl-sn-glycero-3-phosphoglycerol (n-C14:1) + H+ + Tetradecenoate (n-C14:1)  (periplasm)

92. Phospholipase A1 (phosphatidylglycerol, n-C16:0) (periplasm) (PLIPA1G160pp)
   H2O + Phosphatidylglycerol (dihexadecanoyl, n-C16:0) → 2-Acyl-sn-glycero-3-phosphoglycerol (n-C16:0) + H+ + Hexadecanoate (n-C16:0)  (periplasm)

93. Phospholipase A1 (phosphatidylglycerol, n-C16:1) (periplasm) (PLIPA1G161pp)
   H2O + Phosphatidylglycerol (dihexadec-9-enoyl, n-C16:1) → 2-Acyl-sn-glycero-3-phosphoglycerol (n-C16:1) + H+ + Hexadecenoate (n-C16:1)  (periplasm)

94. Phospholipase A2 (phosphatidate, n-C16:0) (periplasm) (PLIPA2A160pp), EC 3.1.1.4
   H2O + 1,2-dihexadecanoyl-sn-glycerol 3-phosphate → 1-hexadecanoyl-sn-glycerol 3-phosphate + H+ + Hexadecanoate (n-C16:0)  (periplasm)

95. Lysophospholipase L1 (2-acylglycerophosphotidate, n-C16:0) (periplasm) (LPLIPAL1A160pp), EC 3.1.1.5
   1-hexadecanoyl-sn-glycerol 3-phosphate + H2O → Glycerol 3-phosphate + H+ + Hexadecanoate (n-C16:0)  (periplasm)